Organism: Homo sapiens

Predicted complexes listed under this subunit:
RFK, BKGD [hu.MAP]
HYI, BKGD [hu.MAP2]
BOLA3, FAHD2B, FAHD2A, BKGD [hu.MAP2]
PRDX5, BOLA3, FAHD2B, FAHD2A, BKGD [hu.MAP2]

Subunit: C11orf54